Organism: Penicillium vulpinum. Proteins placed by automatic annotation (unreviewed entries).

Sub-pathway: alpha-D-mannose 1-phosphate from D-fructose 6-phosphate
Step 1 of 2: mannose-6-phosphate isomerase (EC 5.3.1.8). Genes: PENVUL_c002G00169 (A0A1V6SCC9)
  D-mannose 6-phosphate = D-fructose 6-phosphate [RHEA:12356]

Sub-pathway: GDP-alpha-D-mannose from alpha-D-mannose 1-phosphate (GTP route)
Step 1 of 1: mannose-1-phosphate guanylyltransferase (EC 2.7.7.13). Genes: PENVUL_c005G07875 (A0A1V6S766)
  alpha-D-mannose 1-phosphate + GTP + H(+) = GDP-alpha-D-mannose + diphosphate [RHEA:15229]

Pathway: GDP-alpha-D-mannose biosynthesis (nucleotide-sugar biosynthesis) in Penicillium vulpinum.
